Organism: Gongylonema pulchrum. Proteins placed by automatic annotation (unreviewed entries).

Sub-pathway: selenocysteinyl-tRNA(Sec) from L-seryl-tRNA(Sec) (archaeal/eukaryal route)
Step 2 of 2: O-phospho-L-seryl-tRNA(Sec):L-selenocysteinyl-tRNA synthase (EC 2.9.1.2). Genes: GPUH_LOCUS17353 (A0A183E8R2), GPUH_LOCUS25479 (A0A183EWY8)
  O-phospho-L-seryl-tRNA(Sec) + selenophosphate + H2O = L-selenocysteinyl-tRNA(Sec) + 2 phosphate [RHEA:25041]

Pathway: selenocysteinyl-tRNA(Sec) biosynthesis (aminoacyl-trna biosynthesis) in Gongylonema pulchrum.
